Pathway: Methane metabolism - Marinobacter salinisoli
KEGG pathway msan00680
Organism: Marinobacter salinisoli (Prokaryotes > Bacteria > other Gammaproteobacteria > Marinobacter)
The steps and any description are KEGG's general ones. This genome's genes are matched to them by orthology.
Class: Metabolism > Energy metabolism

## Serine biosynthesis, glycerate-3P => serine (module M00020, complete in this genome)
1. 3-Phospho-D-glycerate => 3-Phosphonooxypyruvate. 3-Phospho-D-glycerate + NAD+ <=> 3-Phosphonooxypyruvate + NADH + H+ (R01513, EC 1.1.1.95). Catalysed by D-3-phosphoglycerate dehydrogenase / 2-oxoglutarate reductase: serA (LPB19_15845).
2. 3-Phosphonooxypyruvate => O-Phospho-L-serine. O-Phospho-L-serine + 2-Oxoglutarate <=> 3-Phosphonooxypyruvate + L-Glutamate (R04173, EC 2.6.1.52). Catalysed by phosphoserine aminotransferase: serC (LPB19_13360).
3. O-Phospho-L-serine => L-Serine. O-Phospho-L-serine + H2O <=> L-Serine + Orthophosphate (R00582, EC 3.1.3.3). Catalysed by phosphoserine phosphatase: serB (LPB19_15685); phosphoserine / homoserine phosphotransferase: thrH (LPB19_11015).

## Formaldehyde assimilation, ribulose monophosphate pathway (module M00345, partly present)
1. D-Ribulose 5-phosphate + Formaldehyde => D-arabino-Hex-3-ulose 6-phosphate. Reaction R05338. No gene is listed for this step.
2. D-arabino-Hex-3-ulose 6-phosphate => D-Fructose 6-phosphate. Reaction R05339. No gene is listed for this step.
3. D-Fructose 6-phosphate => D-Fructose 1,6-bisphosphate. ATP + D-Fructose 6-phosphate <=> ADP + D-Fructose 1,6-bisphosphate (R00756, EC 2.7.1.11). Catalysed by ATP-dependent phosphofructokinase / diphosphate-dependent phosphofructokinase: LPB19_07495.
4. D-Fructose 1,6-bisphosphate <=> D-Glyceraldehyde 3-phosphate. D-Fructose 1,6-bisphosphate <=> Glycerone phosphate + D-Glyceraldehyde 3-phosphate (R01068, EC 4.1.2.13). Catalysed by fructose-bisphosphate aldolase, class I: LPB19_13175; fructose-bisphosphate aldolase, class II: LPB19_00165.

## Further reactions
- Glycine => L-Serine. 5,10-Methylenetetrahydrofolate + Glycine + H2O <=> Tetrahydrofolate + L-Serine (R00945, EC 2.1.2.1). Catalysed by glycine hydroxymethyltransferase: LPB19_06845.
- Hydroxypyruvate => D-Glycerate. D-Glycerate + NAD+ <=> Hydroxypyruvate + NADH + H+ (R01388, EC 1.1.1.29). Catalysed by glycerate dehydrogenase: LPB19_00265.
- 2-Phospho-D-glycerate <=> Phosphoenolpyruvate. 2-Phospho-D-glycerate <=> Phosphoenolpyruvate + H2O (R00658, EC 4.2.1.11). Catalysed by enolase 1/2/3: eno (LPB19_13800).
- Phosphoenolpyruvate => Oxaloacetate. Orthophosphate + Oxaloacetate <=> H2O + Phosphoenolpyruvate + CO2 (R00345, EC 4.1.1.31). Catalysed by phosphoenolpyruvate carboxylase: ppc (LPB19_08065).
- Acetate <=> Acetyl phosphate. ATP + Acetate <=> ADP + Acetyl phosphate (R00315, EC 2.7.2.1). Catalysed by acetate kinase: LPB19_12885.
- Acetyl phosphate <=> Acetyl-CoA. Acetyl-CoA + Orthophosphate <=> CoA + Acetyl phosphate (R00230, EC 2.3.1.8). Catalysed by phosphate acetyltransferase: pta (LPB19_12890).
- Acetate <=> Acetyl-CoA. ATP + Acetate + CoA <=> AMP + Diphosphate + Acetyl-CoA (R00235, EC 6.2.1.1). Catalysed by acetyl-CoA synthetase: acs (LPB19_08135).
- L-Serine => 5,10-Methylenetetrahydromethanopterin. L-Serine + 5,6,7,8-Tetrahydromethanopterin <=> 5,10-Methylenetetrahydromethanopterin + Glycine + H2O (R09099, EC 2.1.2.1). Catalysed by glycine hydroxymethyltransferase: LPB19_06845.
- 2-Phospho-D-glycerate <=> 3-Phospho-D-glycerate (R01518, EC 5.4.2.12). Catalysed by 2,3-bisphosphoglycerate-independent phosphoglycerate mutase: LPB19_00540.
- Formate => CO2. Formate + NAD+ <=> H+ + CO2 + NADH (R00519, EC 1.17.1.9). Catalysed by formate dehydrogenase major subunit: fdhF (LPB19_04475), LPB19_05220; formate dehydrogenase iron-sulfur subunit: LPB19_04470, LPB19_05215; formate dehydrogenase subunit delta: LPB19_04485; formate dehydrogenase subunit gamma: LPB19_04465, LPB19_05210.
- Pyruvate => Phosphoenolpyruvate. ATP + Pyruvate + H2O <=> AMP + Phosphoenolpyruvate + Orthophosphate (R00199, EC 2.7.9.2). Catalysed by pyruvate, water dikinase: ppsA (LPB19_09570).
- S-(Hydroxymethyl)glutathione => S-Formylglutathione. S-(Hydroxymethyl)glutathione + NAD+ <=> S-Formylglutathione + NADH + H+ (R06983, EC 1.1.1.284). Catalysed by S-(hydroxymethyl)glutathione dehydrogenase / alcohol dehydrogenase: LPB19_05020.
- S-Formylglutathione => Formate. S-Formylglutathione + H2O <=> Formate + Glutathione (R00527, EC 3.1.2.12). Catalysed by S-formylglutathione hydrolase: fghA (LPB19_04770).
- Methylamine => N-Methyl-L-glutamate. Methylamine + L-Glutamate <=> Ammonia + N-Methyl-L-glutamate (R01586, EC 2.1.1.21). Catalysed by methylamine---glutamate N-methyltransferase subunit C: LPB19_11985.

## Modules complete in this genome
- Serine biosynthesis, glycerate-3P => serine (M00020)
